Pathway: DNA replication - Pseudomonas eucalypticola
KEGG pathway pez03030
Organism: Pseudomonas eucalypticola (Prokaryotes > Bacteria > other Gammaproteobacteria > Pseudomonas)
Derived from the reference map by orthology, which does not show that the pathway is active here.
Class: Genetic Information Processing > Replication and repair

Genes
dnaQ (HWQ56_09445): DNA polymerase III subunit epsilon [K02342; EC 2.7.7.7]
HWQ56_09735: transposase [K02342; EC 2.7.7.7]
HWQ56_25210: 3'-5' exonuclease [K02342; EC 2.7.7.7]
HWQ56_26505: 3'-5' exonuclease [K02342; EC 2.7.7.7]
dnaE (HWQ56_22065): DNA polymerase III subunit alpha [K02337; EC 2.7.7.7]
dnaX (HWQ56_07995): DNA polymerase III subunit gamma/tau [K02343; EC 2.7.7.7]
HWQ56_20495: DNA polymerase III subunit delta' [K02341; EC 2.7.7.7]
HWQ56_25360: DNA polymerase III subunit delta [K02340; EC 2.7.7.7]
HWQ56_05195: DNA polymerase III subunit chi [K02339; EC 2.7.7.7]
dnaN (HWQ56_00010): DNA polymerase III subunit beta [K02338; EC 2.7.7.7]
dnaB (HWQ56_02860): replicative DNA helicase [K02314; EC 5.6.2.3]
HWQ56_26255: DNA primase [K02316; EC 2.7.7.101]
HWQ56_10590: single-stranded DNA-binding protein [K03111]
HWQ56_25735: single-stranded DNA-binding protein [K03111]
rnhA (HWQ56_09435): ribonuclease HI [K03469; EC 3.1.26.4]
rnhB (HWQ56_22070): ribonuclease HII [K03470; EC 3.1.26.4]
polA (HWQ56_00415): DNA polymerase I [K02335; EC 2.7.7.7]
ligA (HWQ56_07920): NAD-dependent DNA ligase LigA [K01972; EC 6.5.1.2]
ligB (HWQ56_26885): NAD-dependent DNA ligase LigB [K01972; EC 6.5.1.2]
